One subsystem of EMBL GEMs Bartonella rochalimae ATCC BAA 1498, a genome-scale metabolic model of Bartonella rochalimae ATCC BAA 1498: 9 reactions and 8 genes.
The model file names no subsystems; reactions are grouped by the subsystem or pathway that their identifiers have in BiGG, VMH, KEGG or MetaCyc, so a group may be only a fragment of its pathway.

1. Oxoglutarate dehydrogenase (dihydrolipoamide S-succinyltransferase), EC 2.3.1.61
   Coenzyme A + S Succinyldihydrolipoamide → Succinyl-CoA + Dihydrolipoamide  (cytosol)
   Genes: WP_035006435.1

2. Succinyl-CoA synthetase (ADP-forming), EC 6.2.1.5
   ATP + Coenzyme A + Succinate ⇌ ADP + Phosphate + Succinyl-CoA  (cytosol)
   Genes: WP_035006432.1 and WP_035006433.1

3. Fumarase, EC 4.2.1.2
   Fumarate + H2O ⇌ L-Malate  (cytosol)
   Genes: WP_035007456.1

4. Malate dehydrogenase, EC 1.1.1.37
   L-Malate + Nicotinamide adenine dinucleotide ⇌ H+ + Nicotinamide adenine dinucleotide - reduced + Oxaloacetate  (cytosol)
   Genes: WP_035006431.1

5. Citrate synthase, EC 2.3.3.3
   Acetyl-CoA + H2O + Oxaloacetate → Citrate + Coenzyme A + H+  (cytosol)
   Genes: WP_035005979.1

6. Aconitase, EC 4.2.1.3
   Citrate ⇌ Isocitrate  (cytosol)
   Genes: WP_035005529.1

7. Aconitase (half-reaction B, Isocitrate hydro-lyase), EC 4.2.1.3
   Cis-Aconitate + H2O ⇌ Isocitrate  (cytosol)
   Genes: WP_035005529.1

8. Isocitrate dehydrogenase (NADP), EC 1.1.1.42
   Isocitrate + Nicotinamide adenine dinucleotide phosphate ⇌ 2-Oxoglutarate + CO2 + Nicotinamide adenine dinucleotide phosphate - reduced  (cytosol)
   Genes: WP_035006327.1

9. Aconitase (half-reaction A, Citrate hydro-lyase), EC 4.2.1.3
   Citrate ⇌ Cis-Aconitate + H2O  (cytosol)
   Genes: WP_035005529.1

Genes: WP_035005529.1, WP_035006435.1, WP_035005979.1, WP_035007456.1, WP_035006327.1, WP_035006431.1, WP_035006432.1, WP_035006433.1

Subsystem: Citric Acid Cycle